# Photosynthesis > photophosphorylation > chlororespiration > NADH dehydrogenase-like (NDH) complex > membrane subcomplex M > component NdhG

Organism: Manihot esculenta
Source: MapMan bin assignment (MapMan store resource 540)

Genes assigned to this bin (1):
- ndhG (NADH dehydrogenase subunit 6)

Identifier: 1.1.8.1.1.7
Parent bin: Photosynthesis > photophosphorylation > chlororespiration > NADH dehydrogenase-like (NDH) complex > membrane subcomplex M
